Siroheme biosynthesis in Flavobacterium crocinum

Class: Porphyrin-containing compound metabolism. Proteins placed by automatic annotation (unreviewed entries).

Sub-pathway: sirohydrochlorin from precorrin-2
Step 1 of 1: precorrin-2 dehydrogenase (EC 1.3.1.76). Genes: HYN56_07805 (A0A2S1YJ95)
  precorrin-2 + NAD(+) = sirohydrochlorin + NADH + 2 H(+) [RHEA:15613]
